Organism: Vibrio alginolyticus NBRC 15630 = ATCC 17749. Proteins placed by automatic annotation (unreviewed entries).

Member: 3-hydroxyisobutyrate dehydrogenase (EC 1.1.1.31). Genes: N646_4057 (A0A2I3CQ11), N646_4506 (A0A2I3CT32)
  3-hydroxy-2-methylpropanoate + NAD(+) = 2-methyl-3-oxopropanoate + NADH + H(+) [RHEA:17681]

Pathway: L-valine degradation (amino-acid degradation) in Vibrio alginolyticus NBRC 15630 = ATCC 17749.
